Organism: Faecalicatena orotica. Proteins placed by automatic annotation (unreviewed entries).

Member: mannonate dehydratase (EC 4.2.1.8). Genes: uxuA (A8806_110231, A0A2Y9C5W8)
  D-mannonate = 2-dehydro-3-deoxy-D-gluconate + H2O [RHEA:20097]
Member: glucuronate isomerase (EC 5.3.1.12). Genes: uxaC (A8806_110234, A0A2Y9BHW7)
  aldehydo-D-galacturonate = keto-D-tagaturonate [RHEA:27702]
  D-glucuronate = D-fructuronate [RHEA:13049]

Pathway: pentose and glucuronate interconversion (carbohydrate metabolism) in Faecalicatena orotica.
